Hydrogen sulfide biosynthesis in Pseudomonas tritici

Class: Sulfur metabolism. Proteins placed by automatic annotation (unreviewed entries).

Sub-pathway: sulfite from sulfate
Step 1 of 3: sulfate adenylyltransferase (EC 2.7.7.4). Genes: cysD (HU722_0004990, A0A8I0D2C8)
  sulfate + ATP + H(+) = adenosine 5'-phosphosulfate + diphosphate [RHEA:18133]
Step 1 of 3: sulfate adenylyltransferase (EC 2.7.7.4); adenylyl-sulfate kinase (EC 2.7.1.25). Genes: cysN (HU722_0004995, A0A8I0D2C3)
  sulfate + ATP + H(+) = adenosine 5'-phosphosulfate + diphosphate [RHEA:18133]
  adenosine 5'-phosphosulfate + ATP = 3'-phosphoadenylyl sulfate + ADP + H(+) [RHEA:24152]
Step 2 of 3: adenylyl-sulfate kinase (EC 2.7.1.25). Genes: cysC (HU722_0003325, A0A8H9YMF3), cysC (HU722_0010685, A0A8I0CY93)
  adenosine 5'-phosphosulfate + ATP = 3'-phosphoadenylyl sulfate + ADP + H(+) [RHEA:24152]
